Organism: Anaerosolibacter carboniphilus. Proteins placed by automatic annotation (unreviewed entries).

Member: galactokinase (EC 2.7.1.6). Genes: galK (HNQ80_001337, A0A841KSW7)
  alpha-D-galactose + ATP = alpha-D-galactose 1-phosphate + ADP + H(+) [RHEA:13553]
Member: UDP-glucose--hexose-1-phosphate uridylyltransferase (EC 2.7.7.12). Genes: galT (HNQ80_001339, A0A841KT92)
  alpha-D-galactose 1-phosphate + UDP-alpha-D-glucose = alpha-D-glucose 1-phosphate + UDP-alpha-D-galactose [RHEA:13989]
Member: UDP-glucose 4-epimerase (EC 5.1.3.2). Genes: HNQ80_001338 (A0A841KYM8)
  UDP-alpha-D-glucose = UDP-alpha-D-galactose [RHEA:22168]

Pathway: galactose metabolism (carbohydrate metabolism) in Anaerosolibacter carboniphilus.
